Selenocompound metabolism - Eumetopias jubatus (Steller sea lion)
KEGG pathway eju00450
Organism: Eumetopias jubatus (Steller sea lion) (Eukaryotes > Animals > Mammals > Carnivora)
Genes are placed on KEGG's reference pathway by orthology. The organism may not use every step.
Class: Metabolism > Metabolism of other amino acids

## Reactions
* L-Selenocysteine => L-Alanine + Hydrogen selenide. L-Selenocysteine + Reduced acceptor <=> Hydrogen selenide + L-Alanine + Acceptor (R03599, EC 4.4.1.16). Catalysed by selenocysteine lyase: SCLY (114210787).
* Hydrogen selenide => Selenophosphoric acid. ATP + Hydrogen selenide + H2O <=> AMP + Selenophosphoric acid + Orthophosphate (R03595, EC 2.7.9.3). Catalysed by selenide, water dikinase: SEPHS2 (114214527), SEPHS1 (114217311).
* O-Phosphoseryl-tRNA(Sec) + Selenophosphoric acid => L-Selenocysteinyl-tRNA(Sec). O-Phosphoseryl-tRNA(Sec) + Selenophosphoric acid + H2O <=> L-Selenocysteinyl-tRNA(Sec) + 2 Orthophosphate (R08224, EC 2.9.1.2). Catalysed by O-phospho-L-seryl-tRNASec:L-selenocysteinyl-tRNA synthase: SEPSECS (114198271).
* Selenate => Adenylyl selenate. ATP + Selenate <=> Diphosphate + Adenylyl selenate (R04929, EC 2.7.7.4). Catalysed by 3'-phosphoadenosine 5'-phosphosulfate synthase: PAPSS2 (114210364), PAPSS1 (114222661).
* Se-Methyl-L-selenocysteine => Methaneselenol. Se-Methyl-L-selenocysteine + H2O <=> Pyruvate + Ammonia + Methaneselenol (R09366, EC 4.4.1.1, 4.4.1.13). Catalysed by kynurenine---oxoglutarate transaminase / cysteine-S-conjugate beta-lyase / glutamine---phenylpyruvate transaminase: KYAT3 (114208442), KYAT1 (114212744); cystathionine gamma-lyase: CTH (114208435).
* Se-Methyl-L-selenocysteine => Methylselenopyruvate. Se-Methyl-L-selenocysteine + 4-Methylthio-2-oxobutanoic acid <=> Methylselenopyruvate + L-Methionine (R09373, EC 2.6.1.-). Catalysed by kynurenine---oxoglutarate transaminase / cysteine-S-conjugate beta-lyase / glutamine---phenylpyruvate transaminase: KYAT3, KYAT1.
* L-Selenocystathionine => Selenohomocysteine. L-Selenocystathionine + H2O <=> Selenohomocysteine + Ammonia + Pyruvate (R04941, EC 4.4.1.13). Catalysed by kynurenine---oxoglutarate transaminase / cysteine-S-conjugate beta-lyase / glutamine---phenylpyruvate transaminase: KYAT3, KYAT1.
* Selenohomocysteine => L-Selenomethionine. Selenohomocysteine + 5-Methyltetrahydropteroyltri-L-glutamate <=> L-Selenomethionine + Tetrahydropteroyltri-L-glutamate (R09365, EC 2.1.1.13). Catalysed by 5-methyltetrahydrofolate--homocysteine methyltransferase: MTR (114210276).
* L-Selenomethionine => Methaneselenol. L-Selenomethionine + H2O <=> Methaneselenol + Ammonia + 2-Oxobutanoate (R04770, EC 4.4.1.1). Catalysed by cystathionine gamma-lyase: CTH.
* L-Selenomethionine => Selenomethionyl-tRNA(Met). ATP + L-Selenomethionine + tRNA(Met) <=> AMP + Diphosphate + Selenomethionyl-tRNA(Met) (R04773, EC 6.1.1.10). Catalysed by methionyl-tRNA synthetase: MARS1 (114215096), MARS2 (114224817).
* Selenite => Hydrogen selenide. Hydrogen selenide + 3 NADP+ + 3 H2O <=> Selenite + 3 NADPH + 5 H+ (R03596, EC 1.8.1.9). Catalysed by thioredoxin reductase (NADPH): TXNRD2 (114201863), TXNRD3 (114207822), TXNRD1 (114222935).
* L-Seryl-tRNA(Sec) => O-Phosphoseryl-tRNA(Sec). L-Seryl-tRNA(Sec) + ATP <=> O-Phosphoseryl-tRNA(Sec) + ADP (R08223, EC 2.7.1.164). Catalysed by O-phosphoseryl-tRNA(Sec) kinase: PSTK (114221856).
* Methylselenic acid => Methaneselenol. 2 NADPH + 2 H+ + Methylselenic acid <=> 2 NADP+ + 2 H2O + Methaneselenol (R09372, EC 1.8.1.9). Catalysed by thioredoxin reductase (NADPH): TXNRD2, TXNRD3, TXNRD1.
